Organism: Fusarium fujikuroi IMI 58289. Proteins placed by automatic annotation (unreviewed entries).

Sub-pathway: lanosterol from farnesyl diphosphate
Step 1 of 3: squalene synthase (EC 2.5.1.21). Genes: FFUJ_04233 (S0DRN2)
  2 (2E,6E)-farnesyl diphosphate + NADPH + H(+) = squalene + 2 diphosphate + NADP(+) [RHEA:32295]
  2 (2E,6E)-farnesyl diphosphate + NADH + H(+) = squalene + 2 diphosphate + NAD(+) [RHEA:32299]
Step 2 of 3: squalene monooxygenase (EC 1.14.14.17). Genes: FFUJ_04933 (S0DN79)
  squalene + reduced [NADPH--hemoprotein reductase] + O2 = (S)-2,3-epoxysqualene + oxidized [NADPH--hemoprotein reductase] + H2O + H(+) [RHEA:25282]

Pathway: lanosterol biosynthesis (terpene metabolism) in Fusarium fujikuroi IMI 58289.
